One subsystem of EMBL GEMs Alteromonas australica H 17, a genome-scale metabolic model of Alteromonas australica H 17: 10 reactions and 17 genes.
The model file names no subsystems; reactions are grouped by the subsystem or pathway that their identifiers have in BiGG, VMH, KEGG or MetaCyc, so a group may be only a fragment of its pathway.

reaction | equation | compartment | EC | gene rule | PMID
Fumarase | Fumarate + H2O <=> L-Malate | cytosol | 4.2.1.2 | EP13_RS09670 or EP13_RS14850 | -
Malate dehydrogenase | L-Malate + NAD+ <=> H+ + NADH + Oxaloacetate | cytosol | 1.1.1.37 | mdh | -
Citrate synthase | Acetyl-CoA + H2O + Oxaloacetate => Citrate + CoA + H+ | cytosol | 2.3.3.3 | EP13_RS09305 | -
Aconitase | Citrate <=> Isocitrate | cytosol | 4.2.1.3 | acnA or EP13_RS03520 or acnB | -
Aconitase (half-reaction B, Isocitrate hydro-lyase) | Cis-Aconitate + H2O <=> Isocitrate | cytosol | 4.2.1.3 | acnA or acnB | -
Isocitrate dehydrogenase (NADP) | Isocitrate + NADP+ <=> 2-Oxoglutarate + CO2 + NADPH | cytosol | 1.1.1.42 | EP13_RS08805 | -
2-Oxogluterate dehydrogenase | 2-Oxoglutarate + CoA + NAD+ => CO2 + NADH + Succinyl-CoA | cytosol | 2.3.1.61 | sucA and odhB and lpdA | -
Succinyl-CoA synthetase (ADP-forming) | ATP + CoA + Succinate <=> ADP + Phosphate + Succinyl-CoA | cytosol | 6.2.1.5 | sucC and sucD | -
Aconitase (half-reaction A, Citrate hydro-lyase) | Citrate <=> Cis-Aconitate + H2O | cytosol | 4.2.1.3 | acnA or acnB | -
Succinate dehydrogenase | FADH2 + Fumarate => FAD + Succinate | cytosol | 1.3.5.1 | sdhC and sdhD and sdhA and EP13_RS09325 | -

Genes: acnA, EP13_RS03520, acnB, sucA, odhB, lpdA, EP13_RS09305, EP13_RS09670, EP13_RS14850, EP13_RS08805, mdh, sdhC, sdhD, sdhA, EP13_RS09325, sucC, sucD

Subsystem: Citric Acid Cycle